Organism: Oryza sativa Japonica Group
Source: MapMan bin assignment (MapMan store resource 541)

Genes assigned to this bin (1):
- LOC4343875 (uncharacterized LOC4343875)

MapMan bin: RNA biosynthesis > RNA polymerase III-dependent transcription > TFIIIe transcription factor complex > component NRPC17/RPC31
Identifier: 15.4.5.3
Parent bin: RNA biosynthesis > RNA polymerase III-dependent transcription > TFIIIe transcription factor complex
